cholesterol biosynthesis (plants, early side-chain reductase) in Fistulifera solaris
Subsystem of 16bestgem Fistulifera solaris, a genome-scale metabolic model of Fistulifera solaris. It holds 4 reactions and 13 genes.

reaction | equation | compartment | EC | gene rule | PMID
Delta7-sterol 5-desaturase | lathosterol + 2 a ferrocytochrome b5 + dioxygen + 2 H+ -> 7-dehydrocholesterol + 2 a ferricytochrome b5 + 2 H2O | cytosol | - | (FisN_4Hh096 and FisN_4Lh096) or (FisN_14Lh114 and FisN_14Hh114) or (FisN_21Hh280 and FisN_21Lh280) | -
7-dehydrocholesterol reductase | 7-dehydrocholesterol + NADPH + H+ -> cholesterol + NADP+ | cytosol | - | FisN_11Lh261 and FisN_11Hh261 | -
sterol 14-demethylase | 4α,14α-dimethyl-cholesta-8-enol + 3 dioxygen + 3 a reduced [NADPH-hemoprotein reductase] -> 4α-methyl-cholesta-8,14-dienol + formate + 4 H2O + 3 an oxidized [NADPH-hemoprotein reductase] + H+ | cytosol | - | FisN_17Hh280 and FisN_17Lh280 | -
Delta14-sterol reductase | H+ + 4α-methyl-cholesta-8,14-dienol + NADPH -> 4α-methyl-5α-cholesta-8-en-3-ol + NADP+ | cytosol | - | (FisN_3Lh231 and FisN_3Hh231) or (FisN_15Hu228) | -

Genes: FisN_4Hh096, FisN_4Lh096, FisN_14Lh114, FisN_14Hh114, FisN_21Hh280, FisN_21Lh280, FisN_17Hh280, FisN_17Lh280, FisN_3Lh231, FisN_3Hh231, FisN_15Hu228, FisN_11Lh261, FisN_11Hh261